Base excision repair - Neobacillus thermocopriae
KEGG pathway ntm03410
Organism: Neobacillus thermocopriae (Prokaryotes > Bacteria > Bacilli > Neobacillus)
Projected from a reference pathway through KEGG orthologs, so not all of it need apply to this organism.
Class: Genetic Information Processing > Replication and repair

## Genes
* nth (BTDUT50_10235): endonuclease III [K10773; EC 3.2.2.-, 4.2.99.18]
* BTDUT50_02150: uracil-DNA glycosylase [K03648; EC 3.2.2.27]
* mutY (BTDUT50_14020): A/G-specific adenine glycosylase [K03575; EC 3.2.2.31]
* BTDUT50_13100: DNA-formamidopyrimidine glycosylase [K10563; EC 3.2.2.23, 4.2.99.18]
* BTDUT50_05300: endonuclease [K01142; EC 3.1.11.2]
* BTDUT50_11755: deoxyribonuclease IV [K01151; EC 3.1.21.2]
* polA (BTDUT50_13105): DNA polymerase I [K02335; EC 2.7.7.7]
* recJ (BTDUT50_12320): single-stranded-DNA-specific exonuclease RecJ [K07462; EC 3.1.-.-]
* ligA (BTDUT50_00310): DNA ligase [K01972; EC 6.5.1.2]
